Organism: Solanum tuberosum
Source: MapMan bin assignment (Mercator4 v7, UniTato)

Genes assigned to this bin (2):
- Soltu.DM.04G031830
- Soltu.DM.12G006370

MapMan bin: 27 > 6 > 1 > 1 > 3 > 2
Identifier: 27.6.1.1.3.2
Parent bin: 27 > 6 > 1 > 1 > 3
